# Protein homeostasis > proteolysis > serine-type peptidase activities > chloroplast Clp-type protease complex > chaperone component ClpC

Organism: Gossypium hirsutum
Source: MapMan bin assignment (PLAZA 5.0)

Genes assigned to this bin (5):
- Gohir.A03G056700
- Gohir.A07G047400
- Gohir.A12G193350
- Gohir.D03G109800
- Gohir.D07G051600

Identifier: 19.4.2.9.4
Parent bin: Protein homeostasis > proteolysis > serine-type peptidase activities > chloroplast Clp-type protease complex
